# Multi-process regulation > circadian clock system > morning element regulation > activation factor (LWD)

Organism: Marchantia polymorpha
Source: MapMan bin assignment (PLAZA 5.0)

Genes assigned to this bin (2):
- Mapoly0259s0004
- Mapoly0161s0021

Identifier: 27.1.5.1
Parent bin: Multi-process regulation > circadian clock system > morning element regulation
